MapMan bin: Vesicle trafficking > exocytic trafficking > secretory vesicle trafficking > ECHIDNA-YIP trafficking complex > component ECHIDNA
Species: Oryza sativa Kitaake
Database: MapMan bin assignment (PLAZA 5.0)
Identifier: 22.5.3.2.1
Parent bin: Vesicle trafficking > exocytic trafficking > secretory vesicle trafficking > ECHIDNA-YIP trafficking complex

Genes assigned to this bin (2):
- OsKitaake01g155000
- OsKitaake05g045000
